# Lipid metabolism > fatty acid metabolism > acetyl-CoA generation > plastidial pyruvate kinase

Organism: Lotus japonicus
Source: MapMan bin assignment (MapMan store resource 543)

Genes assigned to this bin (5):
lotjagi2g1v0137500, lotjagi2g1v0415900, lotjagi5g1v0193600, lotjagi5g1v0294300, lotjagi5g1v0319500

Identifier: 5.1.2.1
Parent bin: Lipid metabolism > fatty acid metabolism > acetyl-CoA generation
